Carbapenem biosynthesis - Thiocapsa sp. M50B4
KEGG pathway thim00332
Organism: Thiocapsa sp. M50B4 (Prokaryotes > Bacteria > other Gammaproteobacteria > Thiocapsa)
Genes are placed on KEGG's reference pathway by orthology. The organism may not use every step.
Class: Metabolism > Biosynthesis of other secondary metabolites

Reactions
- L-Glutamate => L-Glutamyl 5-phosphate. ATP + L-Glutamate <=> ADP + L-Glutamyl 5-phosphate (R00239, EC 2.7.2.11). Catalysed by glutamate 5-kinase: KFB96_12060.
- L-Glutamyl 5-phosphate => L-Glutamate 5-semialdehyde. L-Glutamate 5-semialdehyde + Orthophosphate + NADP+ <=> L-Glutamyl 5-phosphate + NADPH + H+ (R03313, EC 1.2.1.41). Catalysed by glutamate-5-semialdehyde dehydrogenase: KFB96_19795.
